A KEGG organism pathway
Organism: Avibacterium paragallinarum (Prokaryotes > Bacteria > other Gammaproteobacteria > Avibacterium)
Derived from the reference map by orthology, which does not show that the pathway is active here.

Reactions
- L-Tyrosine <=> 3-(4-Hydroxyphenyl)pyruvate. L-Tyrosine + 2-Oxoglutarate <=> 3-(4-Hydroxyphenyl)pyruvate + L-Glutamate (R00734, EC 2.6.1.1, 2.6.1.9). Catalysed by aspartate aminotransferase: EIA51_06995; histidinol-phosphate aminotransferase: EIA51_03815, EIA51_09240.
- Succinate semialdehyde => Succinate. Succinate semialdehyde + NAD+ + H2O <=> Succinate + NADH + H+ (R00713, EC 1.2.1.16). Catalysed by succinate-semialdehyde dehydrogenase / glutarate-semialdehyde dehydrogenase: EIA51_05905.
- Succinate semialdehyde => Succinate. Succinate semialdehyde + NADP+ + H2O <=> Succinate + NADPH + H+ (R00714, EC 1.2.1.16, 1.2.1.79). Catalysed by succinate-semialdehyde dehydrogenase / glutarate-semialdehyde dehydrogenase: EIA51_05905.
- 3,4-Dihydroxyphenylethyleneglycol <=> 3,4-Dihydroxymandelaldehyde. 3,4-Dihydroxyphenylethyleneglycol + NAD+ <=> 3,4-Dihydroxymandelaldehyde + NADH + H+ (R04880, EC 1.1.1.1). Catalysed by acetaldehyde dehydrogenase / alcohol dehydrogenase: EIA51_08485.

Name of this pathway: Tyrosine metabolism - Avibacterium paragallinarum
KEGG pathway apag00350
Class: Metabolism > Amino acid metabolism
